A KEGG organism pathway
Organism: Halorarum salinum (Prokaryotes > Archaea > Methanobacteriota > Halorarum)
Derived from the reference map by orthology, which does not show that the pathway is active here.

[Reaction sequence 1]
1) 5-Amino-6-(1-D-ribitylamino)uracil => 5-Amino-5-(4-hydroxybenzyl)-6-(D-ribitylimino)-5,6-dihydrouracil. 5-Amino-6-(1-D-ribitylamino)uracil + L-Tyrosine + S-Adenosyl-L-methionine <=> 5-Amino-5-(4-hydroxybenzyl)-6-(D-ribitylimino)-5,6-dihydrouracil + Iminoglycine + L-Methionine + 5'-Deoxyadenosine (R12161, EC 2.5.1.147). Catalysed by 5-amino-6-(D-ribitylamino)uracil---L-tyrosine 4-hydroxyphenyl transferase: cofH (HUG12_06420).
2) 5-Amino-5-(4-hydroxybenzyl)-6-(D-ribitylimino)-5,6-dihydrouracil => 7,8-Didemethyl-8-hydroxy-5-deazariboflavin. 5-Amino-5-(4-hydroxybenzyl)-6-(D-ribitylimino)-5,6-dihydrouracil + S-Adenosyl-L-methionine <=> 7,8-Didemethyl-8-hydroxy-5-deazariboflavin + Ammonia + L-Methionine + 5'-Deoxyadenosine (R12162, EC 4.3.1.32). Catalysed by 7,8-didemethyl-8-hydroxy-5-deazariboflavin synthase: cofG (HUG12_07185).
3) New starting compound: (2S)-2-Phospholactate => (2S)-Lactyl-2-diphospho-5'-guanosine. (2S)-2-Phospholactate + GTP <=> (2S)-Lactyl-2-diphospho-5'-guanosine + Diphosphate (R09397, EC 2.7.7.68). Catalysed by 2-phospho-L-lactate/phosphoenolpyruvate guanylyltransferase: cofC (HUG12_07215).
4) (2S)-Lactyl-2-diphospho-5'-guanosine + 7,8-Didemethyl-8-hydroxy-5-deazariboflavin => Coenzyme F420-0. 7,8-Didemethyl-8-hydroxy-5-deazariboflavin + (2S)-Lactyl-2-diphospho-5'-guanosine <=> Coenzyme F420-0 + GMP (R09398, EC 2.7.8.28). Catalysed by LPPG:FO 2-phospho-L-lactate transferase: HUG12_13710.
5) Coenzyme F420-0 => Coenzyme F420-1. Coenzyme F420-0 + GTP + L-Glutamate <=> Coenzyme F420-1 + GDP + Orthophosphate (R09399, EC 6.3.2.31). Catalysed by coenzyme F420-0:L-glutamate ligase / coenzyme F420-1:gamma-L-glutamate ligase: HUG12_05615.
6) Coenzyme F420-1 => Coenzyme F420. Coenzyme F420-1 + GTP + L-Glutamate <=> Coenzyme F420 + GDP + Orthophosphate (R09400, EC 6.3.2.34). Catalysed by coenzyme F420-0:L-glutamate ligase / coenzyme F420-1:gamma-L-glutamate ligase: HUG12_05615.

[Reaction sequence 2 (genes listed for only part of it)]
1) Glycine => L-Serine. 5,10-Methylenetetrahydrofolate + Glycine + H2O <=> Tetrahydrofolate + L-Serine (R00945, EC 2.1.2.1). Catalysed by glycine hydroxymethyltransferase: HUG12_13355.
2) L-Serine => Hydroxypyruvate. L-Serine + Glyoxylate <=> Hydroxypyruvate + Glycine (R00588, EC 2.6.1.45). Catalysed by alanine-glyoxylate transaminase / serine-glyoxylate transaminase / serine-pyruvate transaminase: HUG12_12340.
3) Hydroxypyruvate => D-Glycerate. Reaction R01388. No gene is listed for this step.
4) D-Glycerate => 2-Phospho-D-glycerate. D-Glycerate + ATP <=> 2-Phospho-D-glycerate + ADP (R08572, EC 2.7.1.165). Catalysed by glycerate 2-kinase: HUG12_08255, HUG12_11475, HUG12_04655.
5) 2-Phospho-D-glycerate <=> Phosphoenolpyruvate. 2-Phospho-D-glycerate <=> Phosphoenolpyruvate + H2O (R00658, EC 4.2.1.11). Catalysed by enolase 1/2/3: eno (HUG12_08250), eno (HUG12_12475).
6) Phosphoenolpyruvate => Oxaloacetate. Orthophosphate + Oxaloacetate <=> H2O + Phosphoenolpyruvate + CO2 (R00345, EC 4.1.1.31). Catalysed by phosphoenolpyruvate carboxylase: HUG12_07365.
7) Oxaloacetate => (S)-Malate. (S)-Malate + NAD+ <=> Oxaloacetate + NADH + H+ (R00342, EC 1.1.1.37). Catalysed by malate dehydrogenase: HUG12_08240, HUG12_03180.
8) (S)-Malate => L-Malyl-CoA. Reaction R01256. No gene is listed for this step.
9) L-Malyl-CoA => Glyoxylate. Reaction R00473. No gene is listed for this step.
10) Glyoxylate => Glycine. Reaction R00588 (HUG12_12340), as in step 2 of reaction sequence 2.

[Reaction sequence 3 (genes listed for only part of it)]
1) 3-Phospho-D-glycerate => 3-Phosphonooxypyruvate. 3-Phospho-D-glycerate + NAD+ <=> 3-Phosphonooxypyruvate + NADH + H+ (R01513, EC 1.1.1.95). Catalysed by D-3-phosphoglycerate dehydrogenase / 2-oxoglutarate reductase: HUG12_08570, HUG12_02205, HUG12_04500, HUG12_05115.
2) 3-Phosphonooxypyruvate => O-Phospho-L-serine. Reaction R04173. No gene is listed for this step.
3) O-Phospho-L-serine => L-Serine. O-Phospho-L-serine + H2O <=> L-Serine + Orthophosphate (R00582, EC 3.1.3.3). Catalysed by phosphoserine phosphatase: serB (HUG12_02210).

[Further reactions]
* 5-Formyl-5,6,7,8-tetrahydromethanopterin <=> 5,10-Methenyltetrahydromethanopterin. 5,10-Methenyltetrahydromethanopterin + H2O <=> 5-Formyl-5,6,7,8-tetrahydromethanopterin + H+ (R03464, EC 3.5.4.27). Catalysed by methenyltetrahydromethanopterin cyclohydrolase: HUG12_17145.
* 5,10-Methylenetetrahydromethanopterin => 5-Methyl-5,6,7,8-tetrahydromethanopterin. 5,10-Methylenetetrahydromethanopterin + Reduced coenzyme F420 <=> 5-Methyl-5,6,7,8-tetrahydromethanopterin + Coenzyme F420 (R04464, EC 1.5.98.2). Catalysed by 5,10-methylenetetrahydromethanopterin reductase: HUG12_05610, HUG12_00730.
* Coenzyme M 7-mercaptoheptanoylthreonine-phosphate heterodisulfide => Coenzyme B + Coenzyme M. Coenzyme B + Coenzyme M + 2 Reduced ferredoxin + 2 CO2 + 2 H+ <=> Coenzyme M 7-mercaptoheptanoylthreonine-phosphate heterodisulfide + 2 Oxidized ferredoxin + 2 Formate (R11944, EC 1.8.98.6). Catalysed by formate dehydrogenase (coenzyme F420) alpha subunit: fdhF (HUG12_20610).
* Acetate <=> Acetyl-CoA. ATP + Acetate + CoA <=> AMP + Diphosphate + Acetyl-CoA (R00235, EC 6.2.1.1). Catalysed by acetyl-CoA synthetase: HUG12_07760, HUG12_11680, acs (HUG12_01845).
* L-Tyrosine => Tyramine. L-Tyrosine <=> Tyramine + CO2 (R00736, EC 4.1.1.25). Catalysed by tyrosine decarboxylase / aspartate 1-decarboxylase: mfnA (HUG12_15070).
* (2R)-3-Sulfolactate => 3-Sulfopyruvate. (2R)-3-Sulfolactate + NAD+ <=> 3-Sulfopyruvate + NADH + H+ (R07136, EC 1.1.1.37). Catalysed by malate dehydrogenase: HUG12_08240, HUG12_03180.
* Glycerone phosphate <=> D-Fructose 1,6-bisphosphate. D-Fructose 1,6-bisphosphate <=> Glycerone phosphate + D-Glyceraldehyde 3-phosphate (R01068, EC 4.1.2.13). Catalysed by fructose-bisphosphate aldolase, class I: HUG12_08715; fructose-bisphosphate aldolase / 2-amino-3,7-dideoxy-D-threo-hept-6-ulosonate synthase: HUG12_16500.
* D-Fructose 1,6-bisphosphate => D-Fructose 6-phosphate. D-Fructose 1,6-bisphosphate + H2O <=> D-Fructose 6-phosphate + Orthophosphate (R00762, EC 3.1.3.11). Catalysed by fructose-1,6-bisphosphatase I: HUG12_08710.
* L-Serine => 5,10-Methylenetetrahydromethanopterin. L-Serine + 5,6,7,8-Tetrahydromethanopterin <=> 5,10-Methylenetetrahydromethanopterin + Glycine + H2O (R09099, EC 2.1.2.1). Catalysed by glycine hydroxymethyltransferase: HUG12_13355.
* 2-Phospho-D-glycerate <=> 3-Phospho-D-glycerate (R01518, EC 5.4.2.11, 5.4.2.12). Catalysed by 2,3-bisphosphoglycerate-independent phosphoglycerate mutase: HUG12_16405; 2,3-bisphosphoglycerate-dependent phosphoglycerate mutase: HUG12_03480; 2,3-bisphosphoglycerate-independent phosphoglycerate mutase: HUG12_17545.
* Phosphoenolpyruvate => Enolpyruvoyl-2-diphospho-5'-guanosine. Phosphoenolpyruvate + GTP <=> Enolpyruvoyl-2-diphospho-5'-guanosine + Diphosphate (R12646, EC 2.7.7.105). Catalysed by 2-phospho-L-lactate/phosphoenolpyruvate guanylyltransferase: cofC.
* Enolpyruvoyl-2-diphospho-5'-guanosine + 7,8-Didemethyl-8-hydroxy-5-deazariboflavin => Dehydro coenzyme F420-0. Enolpyruvoyl-2-diphospho-5'-guanosine + 7,8-Didemethyl-8-hydroxy-5-deazariboflavin <=> GMP + Dehydro coenzyme F420-0 (R12648, EC 2.7.8.28). Catalysed by LPPG:FO 2-phospho-L-lactate transferase: HUG12_13710.
* Formate => CO2. Formate + NAD+ <=> H+ + CO2 + NADH (R00519, EC 1.17.1.9). Catalysed by formate dehydrogenase major subunit: HUG12_06460, HUG12_17820; formate dehydrogenase iron-sulfur subunit: HUG12_06455.
* Formate => CO2. Formate + Coenzyme F420 <=> CO2 + Reduced coenzyme F420 (R10797, EC 1.17.98.3). Catalysed by formate dehydrogenase (coenzyme F420) alpha subunit: fdhF.
* Acetyl-CoA => Pyruvate. 2 Reduced ferredoxin + Acetyl-CoA + CO2 + 2 H+ <=> 2 Oxidized ferredoxin + Pyruvate + CoA (R01196, EC 1.2.7.1). Catalysed by pyruvate ferredoxin oxidoreductase alpha subunit: HUG12_11140; pyruvate ferredoxin oxidoreductase beta subunit: HUG12_11135.
* Pyruvate => Phosphoenolpyruvate. ATP + Pyruvate + H2O <=> AMP + Phosphoenolpyruvate + Orthophosphate (R00199, EC 2.7.9.2). Catalysed by pyruvate, water dikinase: ppsA (HUG12_09050), ppsA (HUG12_15065).
* Coenzyme F420 => Reduced coenzyme F420. Coenzyme F420 + Hydrogen <=> Reduced coenzyme F420 (R03025, EC 1.12.98.1). Catalysed by coenzyme F420 hydrogenase subunit beta: HUG12_07175.
* Formaldehyde => Formate. Formaldehyde + NAD+ + H2O <=> Formate + NADH + H+ (R00604, EC 1.2.1.46). Catalysed by glutathione-independent formaldehyde dehydrogenase: HUG12_14485.
* D-Fructose 6-phosphate => D-Fructose 1,6-bisphosphate. ADP + D-Fructose 6-phosphate <=> AMP + D-Fructose 1,6-bisphosphate (R05805, EC 2.7.1.146). Catalysed by ADP-dependent phosphofructokinase/glucokinase: HUG12_09055.

[Compounds on the reference map, across all species]
CO2; Pyruvate; Acetyl-CoA; Acetate; Oxaloacetate; Glycine; Glyoxylate; Formate; L-Serine; Formaldehyde; Phosphoenolpyruvate; L-Tyrosine; D-Fructose 6-phosphate; Tetrahydrofolate; Glycerone phosphate; D-Glyceraldehyde 3-phosphate; Methanol; 5,10-Methylenetetrahydrofolate; (S)-Malate; Hydroxypyruvate; Glycerone; 3-Phospho-D-glycerate; D-Ribulose 5-phosphate; Methylamine; Acetyl phosphate; D-Xylulose 5-phosphate; CO; D-Glycerate; 2-Oxoadipate; D-Fructose 1,6-bisphosphate; Tyramine; Dimethylamine; Trimethylamine; Sulfoacetaldehyde; 2-Phospho-D-glycerate; Methanofuran; Coenzyme F420; Formylmethanofuran; O-Phospho-L-serine; S-Formylglutathione; N-Methyl-L-glutamate; Reduced coenzyme F420; Trimethylamine N-oxide; 5,6,7,8-Tetrahydromethanopterin; 5-Formyl-5,6,7,8-tetrahydromethanopterin; Methane; 3-Phosphonooxypyruvate; Coenzyme M; 2-(Methylthio)ethanesulfonate; 5,10-Methenyltetrahydromethanopterin; L-Malyl-CoA; 5,10-Methylenetetrahydromethanopterin; 5-Methyl-5,6,7,8-tetrahydromethanopterin; Coenzyme B; 5-Amino-6-(1-D-ribitylamino)uracil; Coenzyme M 7-mercaptoheptanoylthreonine-phosphate heterodisulfide; 3-Sulfopyruvate; D-arabino-Hex-3-ulose 6-phosphate; (2R)-O-Phospho-3-sulfolactate; (2R)-3-Sulfolactate; S-(Hydroxymethyl)glutathione; (R)-(Homo)2-citrate; 2-Oxopimelate; 2-Oxosuberate; 7-Oxoheptanoic acid; 7-Mercaptoheptanoic acid; 7-Mercaptoheptanoylthreonine; (-)-threo-Iso(homo)2-citrate; (R)-(Homo)3-citrate; (-)-threo-Iso(homo)3-citrate; 5-Methyl-H4SPT; Tetrahydrosarcinapterin; Coenzyme F420-3; Coenzyme F420-1; Coenzyme F420-0; 7,8-Didemethyl-8-hydroxy-5-deazariboflavin; (2S)-Lactyl-2-diphospho-5'-guanosine; (2S)-2-Phospholactate; cis-(Homo)2-aconitate; cis-(Homo)3-aconitate; gamma-Glutamyltyramine; (5-Formylfuran-3-yl)methyl phosphate; [5-(Aminomethyl)furan-3-yl]methyl phosphate; [5-(Aminomethyl)furan-3-yl]methyl diphosphate; (4-{4-[2-(gamma-L-Glutamylamino)ethyl]phenoxymethyl}furan-2-yl)methanamine; 5-Amino-5-(4-hydroxybenzyl)-6-(D-ribitylimino)-5,6-dihydrouracil; Dehydro coenzyme F420-0; Enolpyruvoyl-2-diphospho-5'-guanosine

Name of this pathway: Methane metabolism - Halorarum salinum
KEGG pathway halu00680
Class: Metabolism > Energy metabolism

Methane is metabolized principally by methanotrophs and methanogens in the global carbon cycle. Methanotrophs consume methane as the only source of carbon, while methanogens produce methane as a metabolic byproduct. Methylotrophs, which are microorganisms that can obtain energy for growth by oxidizing one-carbon compounds, such as methanol and methane, are situated between methanotrophs and methanogens. Methanogens can obtain energy for growth by converting a limited number of substrates to methane under anaerobic conditions. Three types of methanogenic pathways are known: CO2 to methane, methanol to methane, and acetate to methane. Methanogens use 2-mercaptoethanesulfonate (CoM; coenzyme M) as the terminal methyl carrier in methanogenesis and have four enzymes for CoM biosynthesis. Coenzyme B-Coenzyme M heterodisulfide reductase (Hdr), requiring for the final reaction steps of methanogenic pathway, is divided into two types: cytoplasmic HdrABC in most methanogens and membrane-bound HdrED in Methanosarcina species. In methanotrophs and methyltrophs methane is oxidized to form formaldehyde, which is at the diverging point for further oxidation to CO2 for energy source and assimilation for biosynthesis. There are three pathways that convert formaldehyde to C2 or C3 compounds: serine pathway, ribulose monophosphate pathway, and xylulose monophosphate pathway. The first two pathways are found in prokaryotes and the third is found in yeast. As a special case of methylotrophs, various amines can be used as carbon sources in trimethylamine metabolism.

[Modules complete in this genome]
* F420 biosynthesis, archaea (M00378)

[Related pathways]
* Glycolysis / Gluconeogenesis; Pentose phosphate pathway; Glycine, serine and threonine metabolism; Lysine biosynthesis; Glyoxylate and dicarboxylate metabolism; Other carbon fixation pathways; Riboflavin metabolism; Folate biosynthesis; Nitrogen metabolism; Sulfur metabolism
